Glycosaminoglycan biosynthesis - keratan sulfate - Daktulosphaira vitifoliae (grape phylloxera)
KEGG pathway dvt00533
Organism: Daktulosphaira vitifoliae (grape phylloxera) (Eukaryotes > Animals > Insects > other Insecta)
The steps and any description are KEGG's general ones. This genome's genes are matched to them by orthology.
Class: Metabolism > Glycan biosynthesis and metabolism

Genes:
FucT6 (126905543): alpha-(1,6)-fucosyltransferase [K00717; EC 2.4.1.68]
126908312: beta-1,4-N-acetylgalactosaminyltransferase bre-4-like [K07968; EC 2.4.1.90, 2.4.1.38, 2.4.1.-]
